23S rRNA modification in Nocardiopsis alba ATCC BAA-2165

Genome GCF_000294515.1 (Actinomycetota); 2 of 12 orthologous groups present.

- RlmN, 23S rRNA A2503 and tRNA A37 adenine C2-methylase RlmN (COG0820; EC 2.1.1.192): B005_RS03820 (WP_014908813.1, 365 aa)
- RluA, 23S rRNA- or tRNA-specific pseudouridine synthase RluA (COG0564; EC 5.4.99.28;EC 5.4.99.29): B005_RS17265 (WP_014910717.1, 308 aa)
Not found in this genome: RlmE (COG0293), RlmF (COG3129), RlmH (COG1576), RlmJ (COG2961), RlmK (COG1092), RlmL (COG0116), RlmM (COG2933), RlhA (COG0826), MrnC (COG1939), YhaM (COG3481)
